MapMan bin: Cytoskeleton organisation > microfilament network > actin polymerisation > formin actin filament elongation factor activities > group-II formin
Species: Salvia bowleyana
Database: MapMan bin assignment (PLAZA 5.0)
Identifier: 20.2.2.6.2
Parent bin: Cytoskeleton organisation > microfilament network > actin polymerisation > formin actin filament elongation factor activities

Genes assigned to this bin (1):
- SalBow1G0677
